Pentose phosphate pathway - Streptomyces rectiverticillatus
KEGG pathway srk00030
Organism: Streptomyces rectiverticillatus (Prokaryotes > Bacteria > Actinomycetota > Streptomyces)
Genes are placed on KEGG's reference pathway by orthology. The organism may not use every step.
Class: Metabolism > Carbohydrate metabolism

The pentose phosphate pathway is a process of glucose turnover that produces NADPH as reducing equivalents and pentoses as essential parts of nucleotides. There are two different phases in the pathway. One is irreversible oxidative phase in which glucose-6P is converted to ribulose-5P by oxidative decarboxylation, and NADPH is generated. The other is reversible non-oxidative phase in which phosphorylated sugars are interconverted to generate xylulose-5P, ribulose-5P, and ribose-5P. Phosphoribosyl pyrophosphate (PRPP) formed from ribose-5P is an activated compound used in the biosynthesis of histidine and purine/pyrimidine nucleotides. This pathway map also shows the Entner-Doudoroff pathway where 6-P-gluconate is dehydrated and then cleaved into pyruvate and glyceraldehyde-3P.

Pentose phosphate pathway (Pentose phosphate cycle) (module M00004, complete in this genome)
1) beta-D-Glucose 6-phosphate => D-Glucono-1,5-lactone 6-phosphate. beta-D-Glucose 6-phosphate + NADP+ <=> D-Glucono-1,5-lactone 6-phosphate + NADPH + H+ (R02736, EC 1.1.1.363, 1.1.1.49). Catalysed by glucose-6-phosphate 1-dehydrogenase: FGW37_08085. Alternatively: beta-D-Glucose 6-phosphate + NAD+ <=> D-Glucono-1,5-lactone 6-phosphate + NADH + H+ (R10907, EC 1.1.1.363). Catalysed by glucose-6-phosphate 1-dehydrogenase: FGW37_08085.
2) D-Glucono-1,5-lactone 6-phosphate => 6-Phospho-D-gluconate. D-Glucono-1,5-lactone 6-phosphate + H2O <=> 6-Phospho-D-gluconate (R02035, EC 3.1.1.31). Catalysed by 6-phosphogluconolactonase: pgl (FGW37_08095).
3) 6-Phospho-D-gluconate => D-Ribulose 5-phosphate. 6-Phospho-D-gluconate + NADP+ <=> D-Ribulose 5-phosphate + CO2 + NADPH + H+ (R01528, EC 1.1.1.44). Catalysed by 6-phosphogluconate dehydrogenase: gnd (FGW37_16580), gndA (FGW37_28700). Alternatively: 6-Phospho-D-gluconate + NAD+ <=> D-Ribulose 5-phosphate + CO2 + NADH + H+ (R10221, EC 1.1.1.343). Catalysed by 6-phosphogluconate dehydrogenase: gnd, gndA.
4) D-Ribulose 5-phosphate <=> D-Xylulose 5-phosphate (R01529, EC 5.1.3.1). Catalysed by ribulose-phosphate 3-epimerase: rpe (FGW37_05855).
5) From the product of step 3: D-Ribulose 5-phosphate <=> D-Ribose 5-phosphate. D-Ribose 5-phosphate <=> D-Ribulose 5-phosphate (R01056, EC 5.3.1.6). Catalysed by ribose 5-phosphate isomerase B: FGW37_11100.
6) D-Ribose 5-phosphate + D-Xylulose 5-phosphate <=> Sedoheptulose 7-phosphate + D-Glyceraldehyde 3-phosphate. Sedoheptulose 7-phosphate + D-Glyceraldehyde 3-phosphate <=> D-Ribose 5-phosphate + D-Xylulose 5-phosphate (R01641, EC 2.2.1.1). Catalysed by transketolase: FGW37_08075.
7) Sedoheptulose 7-phosphate + D-Glyceraldehyde 3-phosphate <=> D-Erythrose 4-phosphate + D-Fructose 6-phosphate (R08575, EC 2.2.1.2). Catalysed by transaldolase: tal (FGW37_08080), FGW37_17505, FGW37_17510, FGW37_24770, tal (FGW37_24795).
8) D-Erythrose 4-phosphate + D-Xylulose 5-phosphate <=> D-Fructose 6-phosphate + D-Glyceraldehyde 3-phosphate. D-Fructose 6-phosphate + D-Glyceraldehyde 3-phosphate <=> D-Erythrose 4-phosphate + D-Xylulose 5-phosphate (R01067, EC 2.2.1.1). Catalysed by transketolase: FGW37_08075.
9) D-Fructose 6-phosphate <=> alpha-D-Glucose 6-phosphate. alpha-D-Glucose 6-phosphate <=> D-Fructose 6-phosphate (R13199, EC 5.3.1.9). Catalysed by glucose-6-phosphate isomerase: FGW37_08100.
10) alpha-D-Glucose 6-phosphate <=> beta-D-Glucose 6-phosphate (R02739, EC 5.3.1.9). Catalysed by glucose-6-phosphate isomerase: FGW37_08100.

Formaldehyde assimilation, ribulose monophosphate pathway (module M00345, partly present)
1) D-Ribulose 5-phosphate + Formaldehyde <=> D-arabino-Hex-3-ulose 6-phosphate. Reaction R05338. No gene is listed for this step.
2) D-arabino-Hex-3-ulose 6-phosphate <=> D-Fructose 6-phosphate. Reaction R05339. No gene is listed for this step.
3) D-Fructose 6-phosphate => D-Fructose 1,6-bisphosphate. ATP + D-Fructose 6-phosphate <=> ADP + D-Fructose 1,6-bisphosphate (R00756, EC 2.7.1.11). Catalysed by ATP-dependent phosphofructokinase / diphosphate-dependent phosphofructokinase: FGW37_03960, FGW37_08915, FGW37_22845.
4) D-Fructose 1,6-bisphosphate <=> D-Glyceraldehyde 3-phosphate. D-Fructose 1,6-bisphosphate <=> Glycerone phosphate + D-Glyceraldehyde 3-phosphate (R01068, EC 4.1.2.13). Catalysed by fructose-bisphosphate aldolase, class II: fbaA (FGW37_15430), FGW37_19320.

Further reactions
  2-Dehydro-3-deoxy-6-phospho-D-gluconate <=> D-Glyceraldehyde 3-phosphate + Pyruvate (R05605, EC 4.1.2.14). Catalysed by 2-dehydro-3-deoxyphosphogluconate aldolase / (4S)-4-hydroxy-2-oxoglutarate aldolase: eda (FGW37_09725).
  D-Ribose 5-phosphate <=> 5-Phospho-alpha-D-ribose 1-diphosphate. ATP + D-Ribose 5-phosphate <=> AMP + 5-Phospho-alpha-D-ribose 1-diphosphate (R01049, EC 2.7.6.1). Catalysed by ribose-phosphate pyrophosphokinase: FGW37_13055.
  2-Dehydro-3-deoxy-D-gluconate => 2-Dehydro-3-deoxy-6-phospho-D-gluconate. ATP + 2-Dehydro-3-deoxy-D-gluconate <=> ADP + 2-Dehydro-3-deoxy-6-phospho-D-gluconate (R01541, EC 2.7.1.45). Catalysed by 2-dehydro-3-deoxygluconokinase: FGW37_20825.
  D-Xylulose 5-phosphate => D-Glyceraldehyde 3-phosphate. D-Xylulose 5-phosphate + Orthophosphate <=> Acetyl phosphate + D-Glyceraldehyde 3-phosphate + H2O (R01621, EC 4.1.2.9). Catalysed by xylulose-5-phosphate/fructose-6-phosphate phosphoketolase: FGW37_27610.
  D-Fructose 6-phosphate <=> D-Fructose 1,6-bisphosphate. Diphosphate + D-Fructose 6-phosphate <=> Orthophosphate + D-Fructose 1,6-bisphosphate (R00764, EC 2.7.1.90). Catalysed by ATP-dependent phosphofructokinase / diphosphate-dependent phosphofructokinase: FGW37_03960, FGW37_08915, FGW37_22845.
  D-Fructose 1,6-bisphosphate => D-Fructose 6-phosphate. D-Fructose 1,6-bisphosphate + H2O <=> D-Fructose 6-phosphate + Orthophosphate (R00762, EC 3.1.3.11). Catalysed by fructose-1,6-bisphosphatase II: glpX (FGW37_21100).
  alpha-D-Glucose 6-phosphate <=> beta-D-Fructose 6-phosphate (R02740, EC 5.3.1.9). Catalysed by glucose-6-phosphate isomerase: FGW37_08100.
  D-Gluconic acid => 6-Phospho-D-gluconate. ATP + D-Gluconic acid <=> ADP + 6-Phospho-D-gluconate (R01737, EC 2.7.1.12). Catalysed by gluconokinase: FGW37_20335.
  D-Ribose <=> D-Ribose 5-phosphate. ATP + D-Ribose <=> ADP + D-Ribose 5-phosphate (R01051, EC 2.7.1.15). Catalysed by ribokinase: FGW37_27585.
  2-Deoxy-D-ribose 5-phosphate <=> D-Glyceraldehyde 3-phosphate. 2-Deoxy-D-ribose 5-phosphate <=> D-Glyceraldehyde 3-phosphate + Acetaldehyde (R01066, EC 4.1.2.4). Catalysed by deoxyribose-phosphate aldolase: deoC (FGW37_20515).
  Deoxyribose <=> 2-Deoxy-D-ribose 5-phosphate. 2-Deoxy-D-ribose 5-phosphate + ADP <=> Deoxyribose + ATP (R02750, EC 2.7.1.15). Catalysed by ribokinase: FGW37_27585.

Compounds on the reference map, across all species
Pyruvate; D-Glucose; D-Fructose 6-phosphate; D-Ribose 5-phosphate; D-Glyceraldehyde 3-phosphate; 5-Phospho-alpha-D-ribose 1-diphosphate; D-Ribose; 3-Phospho-D-glycerate; D-Glucono-1,5-lactone; D-Ribulose 5-phosphate; 2-Dehydro-3-deoxy-D-gluconate; beta-D-Glucose; D-Xylulose 5-phosphate; D-Gluconic acid; D-Glycerate; D-Erythrose 4-phosphate; 6-Phospho-D-gluconate; D-Fructose 1,6-bisphosphate; D-Glyceraldehyde; alpha-D-Ribose 1-phosphate; 2-Phospho-D-glycerate; alpha-D-Glucose 6-phosphate; 2-Deoxy-D-ribose 1-phosphate; 2-Deoxy-D-ribose 5-phosphate; D-Ribose 1,5-bisphosphate; beta-D-Glucose 6-phosphate; D-Ribulose 1,5-bisphosphate; 6-Phospho-2-dehydro-D-gluconate; D-Glucono-1,5-lactone 6-phosphate; Deoxyribose; Sedoheptulose; 2-Amino-2-deoxy-D-gluconate; 2-Dehydro-3-deoxy-6-phospho-D-gluconate; Sedoheptulose 7-phosphate; D-arabino-Hex-3-ulose 6-phosphate; 2-Keto-D-gluconic acid; D-Glucosaminate-6-phosphate

Modules complete in this genome
  Pentose phosphate pathway (Pentose phosphate cycle) (M00004)
  PRPP biosynthesis, ribose-5P => PRPP (M00005)
  Pentose phosphate pathway, oxidative phase, glucose-6P => ribulose-5P (M00006)
  Pentose phosphate pathway, non-oxidative phase, fructose-6P => ribose-5P (M00007)

Related pathways
  Glycolysis / Gluconeogenesis; Pentose and glucuronate interconversions; Galactose metabolism; Purine metabolism; Pyrimidine metabolism; Histidine metabolism; Glyoxylate and dicarboxylate metabolism; Vitamin B6 metabolism
